L-ascorbate biosynthesis in Streptomyces auratus AGR0001

Class: Cofactor biosynthesis. Proteins placed by automatic annotation (unreviewed entries).

Other members. Genes: SU9_026305 (J2A1Z9)
